# Pyrimidine metabolism - Gryllotalpicola protaetiae
KEGG pathway gry00240
Organism: Gryllotalpicola protaetiae (Prokaryotes > Bacteria > Actinomycetota > Gryllotalpicola)
Genes are placed on KEGG's reference pathway by orthology. The organism may not use every step.
Only part of this genome's gene assignments is listed here.
Class: Metabolism > Nucleotide metabolism

[Reactions]
* 5,6-Dihydrouracil <=> 3-Ureidopropionate. 5,6-Dihydrouracil + H2O <=> 3-Ureidopropionate (R02269, EC 3.5.2.2). Catalysed by dihydropyrimidinase: hydA (D7I44_06880).
* (R)-5,6-Dihydrothymine <=> (R)-3-Ureidoisobutyrate. (R)-5,6-Dihydrothymine + H2O <=> (R)-3-Ureidoisobutyrate (R03055, EC 3.5.2.2). Catalysed by dihydropyrimidinase: hydA.
* N-Carbamoyl-L-aspartate <=> (S)-Dihydroorotate. (S)-Dihydroorotate + H2O <=> N-Carbamoyl-L-aspartate (R01993, EC 3.5.2.3). Catalysed by dihydroorotase: D7I44_16330.
* Orotidine 5'-phosphate => UMP. Orotidine 5'-phosphate <=> UMP + CO2 (R00965, EC 4.1.1.23). Catalysed by orotidine-5'-phosphate decarboxylase: pyrF (D7I44_16310).
* Uracil => UMP. UMP + Diphosphate <=> Uracil + 5-Phospho-alpha-D-ribose 1-diphosphate (R00966, EC 2.4.2.9). Catalysed by pyrimidine operon attenuation protein / uracil phosphoribosyltransferase: pyrR (D7I44_16340).
* UMP => Uridine. UMP + H2O <=> Uridine + Orthophosphate (R00963, EC 3.1.3.5). Catalysed by 5'-nucleotidase: D7I44_06795.
* Uridine => Uracil. Uridine + H2O <=> Uracil + D-Ribose (R01080, EC 3.2.2.3). Catalysed by inosine/uridine nucleosidase: D7I44_03540.
* Uridine <=> Uracil. Uridine + Orthophosphate <=> Uracil + alpha-D-Ribose 1-phosphate (R01876, EC 2.4.2.3). Catalysed by uridine phosphorylase: D7I44_04165.
* dUMP => Deoxyuridine. dUMP + H2O <=> Deoxyuridine + Orthophosphate (R02102, EC 3.1.3.5). Catalysed by 5'-nucleotidase: D7I44_06795.
* Deoxyuridine => dUMP. ATP + Deoxyuridine <=> ADP + dUMP (R02099, EC 2.7.1.21). Catalysed by thymidine kinase: D7I44_11900.
* Deoxyuridine <=> Uracil. Deoxyuridine + Orthophosphate <=> Uracil + 2-Deoxy-D-ribose 1-phosphate (R02484, EC 2.4.2.3, 2.4.2.4). Catalysed by uridine phosphorylase: D7I44_04165; thymidine phosphorylase: D7I44_12395.
* dTMP => Thymidine. dTMP + H2O <=> Thymidine + Orthophosphate (R01569, EC 3.1.3.5). Catalysed by 5'-nucleotidase: D7I44_06795.
* Thymidine => dTMP. ATP + Thymidine <=> ADP + dTMP (R01567, EC 2.7.1.21). Catalysed by thymidine kinase: D7I44_11900.
* Thymidine <=> Thymine + 2-Deoxy-D-ribose 1-phosphate. Thymidine + Orthophosphate <=> Thymine + 2-Deoxy-D-ribose 1-phosphate (R01570, EC 2.4.2.4). Catalysed by thymidine phosphorylase: D7I44_12395.
* Cytosine => Uracil. Cytosine + H2O <=> Uracil + Ammonia (R00974, EC 3.5.4.1). Catalysed by cytosine/creatinine deaminase: D7I44_16640.
* CMP => Cytidine. CMP + H2O <=> Cytidine + Orthophosphate (R00511, EC 3.1.3.5). Catalysed by 5'-nucleotidase: D7I44_06795.
* CMP <=> CDP. ATP + CMP <=> ADP + CDP (R00512, EC 2.7.4.25). Catalysed by CMP/dCMP kinase: cmk (D7I44_14290).
* dCMP => Deoxycytidine. dCMP + H2O <=> Deoxycytidine + Orthophosphate (R01664, EC 3.1.3.5). Catalysed by 5'-nucleotidase: D7I44_06795.
* dCMP <=> dCDP. ATP + dCMP <=> ADP + dCDP (R01665, EC 2.7.4.25). Catalysed by CMP/dCMP kinase: cmk.
* 5-Methylcytosine => Thymine. 5-Methylcytosine + H2O <=> Thymine + Ammonia (R01411, EC 3.5.4.1). Catalysed by cytosine/creatinine deaminase: D7I44_16640.
